Target: MYCNOS
Organism: Homo sapiens
Evidence: text mining, prediction, high-throughput screens or automatic expansion of pathway diagrams; not curated as such by hand
Identifier: P40205
Protein name: N-cym protein

Text-mined or predicted regulation:
Transcription factors without a cited paper, each regulates transcription of MYCNOS: CEBPA, CTCF, EGR1, FOXA1, PRDM14, SOX2, STAT1, TFAP2C [PAZAR, DoRothEA confidence D]

Intercellular roles and location: intracellular